Organism: Triticum aestivum
Source: MapMan bin assignment (PLAZA 5.0)

Genes assigned to this bin (3):
- LOC123049313 (protein SAR DEFICIENT 4)
- LOC123123452 (protein SAR DEFICIENT 4)
- LOC123181412 (protein SAR DEFICIENT 4)

MapMan bin: External stimuli response > pathogen > defense mechanisms > systemic acquired resistance (SAR) > pipecolic acid metabolism > cyclodeaminase (SARD4)
Identifier: 26.9.3.1.5.2
Parent bin: External stimuli response > pathogen > defense mechanisms > systemic acquired resistance (SAR) > pipecolic acid metabolism
